# Chromatin organisation > post-translational histone modification > histone acetylation > HD1-type histone deacetylase family > class-III histone deacetylase

Organism: Marchantia polymorpha
Source: MapMan bin assignment (MapMan store resource 538)

Genes assigned to this bin (2):
- mapoly0004s0154
- mapoly0007s0200

Identifier: 12.3.2.3.3
Parent bin: Chromatin organisation > post-translational histone modification > histone acetylation > HD1-type histone deacetylase family
